A KEGG organism pathway
Organism: Aquirhabdus parva (Prokaryotes > Bacteria > other Gammaproteobacteria > Aquirhabdus)
Derived from the reference map by orthology, which does not show that the pathway is active here.

## Reaction sequence 1
1. D-Fructose 6-phosphate + D-Glyceraldehyde 3-phosphate <=> D-Erythrose 4-phosphate + D-Xylulose 5-phosphate (R01067, EC 2.2.1.1). Catalysed by transketolase: tkt (HYN46_06610).
2. D-Erythrose 4-phosphate + D-Fructose 6-phosphate <=> Sedoheptulose 7-phosphate + D-Glyceraldehyde 3-phosphate. Sedoheptulose 7-phosphate + D-Glyceraldehyde 3-phosphate <=> D-Erythrose 4-phosphate + D-Fructose 6-phosphate (R08575, EC 2.2.1.2). Catalysed by transaldolase: tal (HYN46_05535).
3. Sedoheptulose 7-phosphate + D-Glyceraldehyde 3-phosphate <=> D-Ribose 5-phosphate + D-Xylulose 5-phosphate (R01641, EC 2.2.1.1). Catalysed by transketolase: tkt.
4. D-Xylulose 5-phosphate <=> D-Ribulose 5-phosphate. D-Ribulose 5-phosphate <=> D-Xylulose 5-phosphate (R01529, EC 5.1.3.1). Catalysed by ribulose-phosphate 3-epimerase: HYN46_15760.
5. D-Ribulose 5-phosphate <=> D-Ribose 5-phosphate. D-Ribose 5-phosphate <=> D-Ribulose 5-phosphate (R01056, EC 5.3.1.6). Catalysed by ribose 5-phosphate isomerase A: HYN46_06655.

## Reaction sequence 2 (genes listed for only part of it)
1. beta-D-Glucose 6-phosphate => D-Glucono-1,5-lactone 6-phosphate. Reaction R02736 or R10907. No gene is listed for this step.
2. D-Glucono-1,5-lactone 6-phosphate => 6-Phospho-D-gluconate. D-Glucono-1,5-lactone 6-phosphate + H2O <=> 6-Phospho-D-gluconate (R02035, EC 3.1.1.31). Catalysed by 6-phosphogluconolactonase: HYN46_07285.
3. 6-Phospho-D-gluconate => D-Ribulose 5-phosphate. Reaction R01528 or R10221. No gene is listed for this step.
4. D-Ribulose 5-phosphate <=> D-Xylulose 5-phosphate. Reaction R01529 (HYN46_15760), as in step 4 of reaction sequence 1.
5. From the product of step 3: D-Ribulose 5-phosphate <=> D-Ribose 5-phosphate. Reaction R01056 (HYN46_06655), as in step 5 of reaction sequence 1.
6. D-Ribose 5-phosphate + D-Xylulose 5-phosphate <=> Sedoheptulose 7-phosphate + D-Glyceraldehyde 3-phosphate. Reaction R01641 (tkt), as in step 3 of reaction sequence 1.
7. Sedoheptulose 7-phosphate + D-Glyceraldehyde 3-phosphate <=> D-Erythrose 4-phosphate + D-Fructose 6-phosphate. Reaction R08575 (tal), as in step 2 of reaction sequence 1.
8. D-Erythrose 4-phosphate + D-Xylulose 5-phosphate <=> D-Fructose 6-phosphate + D-Glyceraldehyde 3-phosphate. Reaction R01067 (tkt), as in step 1 of reaction sequence 1.
9. D-Fructose 6-phosphate <=> alpha-D-Glucose 6-phosphate. alpha-D-Glucose 6-phosphate <=> D-Fructose 6-phosphate (R13199, EC 5.3.1.9). Catalysed by glucose-6-phosphate isomerase: HYN46_16345.
10. alpha-D-Glucose 6-phosphate <=> beta-D-Glucose 6-phosphate (R02739, EC 5.3.1.9). Catalysed by glucose-6-phosphate isomerase: HYN46_16345.

## Further reactions
* D-Fructose 1,6-bisphosphate <=> D-Glyceraldehyde 3-phosphate. D-Fructose 1,6-bisphosphate <=> Glycerone phosphate + D-Glyceraldehyde 3-phosphate (R01068, EC 4.1.2.13). Catalysed by fructose-bisphosphate aldolase, class II: HYN46_05775.
* D-Ribose 5-phosphate <=> 5-Phospho-alpha-D-ribose 1-diphosphate. ATP + D-Ribose 5-phosphate <=> AMP + 5-Phospho-alpha-D-ribose 1-diphosphate (R01049, EC 2.7.6.1). Catalysed by ribose-phosphate pyrophosphokinase: HYN46_05290, HYN46_15675.
* D-Fructose 1,6-bisphosphate => D-Fructose 6-phosphate. D-Fructose 1,6-bisphosphate + H2O <=> D-Fructose 6-phosphate + Orthophosphate (R00762, EC 3.1.3.11). Catalysed by fructose-1,6-bisphosphatase I: HYN46_07895.
* alpha-D-Glucose 6-phosphate <=> beta-D-Fructose 6-phosphate (R02740, EC 5.3.1.9). Catalysed by glucose-6-phosphate isomerase: HYN46_16345.
* D-Gluconic acid <=> 2-Keto-D-gluconic acid. D-Gluconic acid + NADP+ <=> 2-Keto-D-gluconic acid + NADPH + H+ (R01739, EC 1.1.1.215). Catalysed by glyoxylate/hydroxypyruvate/2-ketogluconate reductase: HYN46_03715.
* D-Gluconic acid => 2-Keto-D-gluconic acid. D-Gluconic acid + FAD <=> 2-Keto-D-gluconic acid + FADH2 (R01741, EC 1.1.99.3). Catalysed by gluconate 2-dehydrogenase alpha chain: HYN46_07290; gluconate 2-dehydrogenase gamma chain: HYN46_07295.
* D-Glucose => D-Glucono-1,5-lactone. D-Glucose + Quinone <=> D-Glucono-1,5-lactone + Hydroquinone (R00305, EC 1.1.5.9). Catalysed by glucose dehydrogenase: HYN46_11625, HYN46_15400.
* alpha-D-Ribose 1-phosphate <=> D-Ribose 5-phosphate (R01057, EC 5.4.2.2). Catalysed by phosphomannomutase / phosphoglucomutase: HYN46_10315.

This pathway is Pentose phosphate pathway - Aquirhabdus parva.
KEGG pathway mbah00030
Class: Metabolism > Carbohydrate metabolism

## Modules complete in this genome
* PRPP biosynthesis, ribose-5P => PRPP (M00005)
* Pentose phosphate pathway, non-oxidative phase, fructose-6P => ribose-5P (M00007)
